Organism: Homo sapiens

Components:
1. RNFT1 (E3 ubiquitin-protein ligase RNFT1, UniProt Q5M7Z0)
2. LMLN (Leishmanolysin-like peptidase, UniProt Q96KR4)
3. IL17RB (Interleukin-17 receptor B, UniProt Q9NRM6)

hu.MAP: huMAP3_10805.1
Evidence: machine learning method evidence used in automatic assertion (ECO:0008004)

Complex: Predicted complex IL17RB-LMLN-RNFT1
Complex Portal accession: CPX-19177